DUMP biosynthesis in Hydrocarboniphaga daqingensis

Class: Pyrimidine metabolism. Proteins placed by automatic annotation (unreviewed entries).

Sub-pathway: dUMP from dCTP (dUTP route)
Step 1 of 2: dCTP deaminase (EC 3.5.4.13). Genes: dcd (SAMN04488068_0204, A0A1M5JU14)
  dCTP + H2O + H(+) = dUTP + NH4(+) [RHEA:22680]
Step 2 of 2: dUTP diphosphatase (EC 3.6.1.23). Genes: dut (SAMN04488068_1389, A0A1M5MQ13)
  dUTP + H2O = dUMP + diphosphate + H(+) [RHEA:10248]
